Organism: Malacoplasma penetrans HF-2, genome GCF_000011225.1 (Mycoplasmota); 1 of 7 orthologous groups of one pathway present.

- NfnB, Malonic semialdehyde reductase (COG0778; EC 1.1.1.298): MYPE_RS03335 (WP_011077463.1, 242 aa)
  3-hydroxypropanoate + NADP(+) = 3-oxopropanoate + NADPH + H(+)
Not found in this genome: SsuD (COG2141), PncA (COG1335), RidA (COG0251), YdfG (COG4221), RutF (COG1853), UraA (COG2233)

Pathway or system: Pyrimidine degradation.
